One subsystem of EMBL GEMs Tenacibaculum dicentrarchi AY7486TD, a genome-scale metabolic model of Tenacibaculum dicentrarchi AY7486TD: 103 reactions and 9 genes.
The model file names no subsystems; reactions are grouped by the subsystem or pathway that their identifiers have in BiGG, VMH, KEGG or MetaCyc, so a group may be only a fragment of its pathway.

reaction | equation | compartment | EC | gene rule | PMID
2-acyl-glycerophospho-ethanolamine acyltransferase (n-C14:1) | 2-Acyl-sn-glycero-3-phosphoethanolamine (n-C14:1) + ATP + Tetradecenoate (n-C14:1) → AMP + Phosphatidylethanolamine (ditetradec-7-enoyl, n-C14:1) + Diphosphate | cytosol | - | - | -
2-acyl-glycerophospho-glycerol acyltransferase (n-C12:0) | 2-Acyl-sn-glycero-3-phosphoglycerol (n-C12:0) + ATP + Dodecanoate (n-C12:0) → AMP + Phosphatidylglycerol (didodecanoyl, n-C12:0) + Diphosphate | cytosol | - | - | -
2-acyl-glycerophospho-glycerol acyltransferase (n-C14:1) | 2-Acyl-sn-glycero-3-phosphoglycerol (n-C14:1) + ATP + Tetradecenoate (n-C14:1) → AMP + Phosphatidylglycerol (ditetradec-7-enoyl, n-C14:1) + Diphosphate | cytosol | - | - | -
2-acyl-glycerophospho-glycerol acyltransferase (n-C16:1) | 2-Acyl-sn-glycero-3-phosphoglycerol (n-C16:1) + ATP + Hexadecenoate (n-C16:1) → AMP + Phosphatidylglycerol (dihexadec-9-enoyl, n-C16:1) + Diphosphate | cytosol | - | - | -
2-acyl-glycerophospho-glycerol acyltransferase (n-C18:1) | 2-Acyl-sn-glycero-3-phosphoglycerol (n-C18:1) + ATP + Octadecenoate (n-C18:1) → AMP + Phosphatidylglycerol (dioctadec-11-enoyl, n-C18:1) + Diphosphate | cytosol | - | - | -
Diacylglycerol kinase (n-C12:0) | 1,2-Diacyl-sn-glycerol (didodecanoyl, n-C12:0) + ATP → ADP + H+ + 1,2-didodecanoyl-sn-glycerol 3-phosphate | cytosol | - | - | -
CDP-diacylglycerol synthetase (n-C12:0) | CTP + H+ + 1,2-didodecanoyl-sn-glycerol 3-phosphate → CDP-1,2-didodecanoylglycerol + Diphosphate | cytosol | 2.7.7.41 | WP_058884473.1 | -
CDP-Diacylglycerol pyrophostatase (n-C12:0) | CDP-1,2-didodecanoylglycerol + H2O → CMP + 2 H+ + 1,2-didodecanoyl-sn-glycerol 3-phosphate | cytosol | 3.6.1.26 | - | -
Phosphatidylglycerol synthase (n-C12:0) | CDP-1,2-didodecanoylglycerol + Glycerol 3-phosphate → CMP + H+ + Phosphatidylglycerophosphate (didodecanoyl, n-C12:0) | cytosol | 2.7.8.5 | - | -
Phosphatidylserine syntase (n-C12:0) | CDP-1,2-didodecanoylglycerol + L-Serine → CMP + H+ + Phosphatidylserine (didodecanoyl, n-C12:0) | cytosol | 2.7.8.8 | WP_058886245.1 | -
Phosphatidylserine decarboxylase (n-C12:0) | H+ + Phosphatidylserine (didodecanoyl, n-C12:0) → CO2 + Phosphatidylethanolamine (didodecanoyl, n-C12:0) | cytosol | 4.1.1.65 | WP_058884384.1 | -
Diacylglycerol kinase (n-C14:0) | 1,2-Diacyl-sn-glycerol (ditetradecanoyl, n-C14:0) + ATP → ADP + H+ + 1,2-ditetradecanoyl-sn-glycerol 3-phosphate | cytosol | - | - | -
CDP-diacylglycerol synthetase (n-C14:0) | CTP + H+ + 1,2-ditetradecanoyl-sn-glycerol 3-phosphate → CDP-1,2-ditetradecanoylglycerol + Diphosphate | cytosol | 2.7.7.41 | WP_058884473.1 | -
Phosphatidylglycerol synthase (n-C14:0) | CDP-1,2-ditetradecanoylglycerol + Glycerol 3-phosphate → CMP + H+ + Phosphatidylglycerophosphate (ditetradecanoyl, n-C14:0) | cytosol | - | - | -
Phosphatidylglycerol phosphate phosphatase (n-C14:0) | H2O + Phosphatidylglycerophosphate (ditetradecanoyl, n-C14:0) → Phosphatidylglycerol (ditetradecanoyl, n-C14:0) + Phosphate | cytosol | - | - | -
Phosphatidylserine syntase (n-C14:0) | CDP-1,2-ditetradecanoylglycerol + L-Serine → CMP + H+ + Phosphatidylserine (ditetradecanoyl, n-C14:0) | cytosol | - | WP_058886245.1 | -
Phosphatidylserine decarboxylase (n-C14:0) | H+ + Phosphatidylserine (ditetradecanoyl, n-C14:0) → CO2 + Phosphatidylethanolamine (ditetradecanoyl, n-C14:0) | cytosol | - | WP_058884384.1 | -
Diacylglycerol kinase (n-C16:1) | 1,2-Diacyl-sn-glycerol (dihexadec-9-enoyl, n-C16:1) + ATP → ADP + H+ + 1,2-dihexadec-9-enoyl-sn-glycerol 3-phosphate | cytosol | - | - | -
CDP-diacylglycerol synthetase (n-C16:1) | CTP + H+ + 1,2-dihexadec-9-enoyl-sn-glycerol 3-phosphate → CDP-1,2-dihexadec-9-enoylglycerol + Diphosphate | cytosol | 2.7.7.41 | WP_058884473.1 | -
Phosphatidylglycerol synthase (n-C16:1) | CDP-1,2-dihexadec-9-enoylglycerol + Glycerol 3-phosphate → CMP + H+ + Phosphatidylglycerophosphate (dihexadec-9-enoyl, n-C16:1) | cytosol | 2.7.8.5 | - | -
Phosphatidylserine syntase (n-C16:1) | CDP-1,2-dihexadec-9-enoylglycerol + L-Serine → CMP + H+ + Phosphatidylserine (dihexadec-9-enoyl, n-C16:1) | cytosol | 2.7.8.8 | WP_058886245.1 | -
Phosphatidylserine decarboxylase (n-C16:1) | H+ + Phosphatidylserine (dihexadec-9-enoyl, n-C16:1) → CO2 + Phosphatidylethanolamine (dihexadec-9enoyl, n-C16:1) | cytosol | 4.1.1.65 | WP_058884384.1 | -
Glycerophosphodiester phosphodiesterase (Glycerophosphocholine) | Sn-Glycero-3-phosphocholine + H2O → Choline + Glycerol 3-phosphate + H+ | cytosol | 3.1.4.46 | WP_058886020.1 | -
Glycerol-3-phosphate acyltransferase (C12:0) | Dodecanoyl-ACP (n-C12:0ACP) + Glycerol 3-phosphate → 1-dodecanoyl-sn-glycerol 3-phosphate + Acyl carrier protein | cytosol | 2.3.1.15 | - | -
1-tetradecanoyl-sn-glycerol 3-phosphate O-acyltransferase (n-C12:0) | 1-dodecanoyl-sn-glycerol 3-phosphate + Dodecanoyl-ACP (n-C12:0ACP) → Acyl carrier protein + 1,2-didodecanoyl-sn-glycerol 3-phosphate | cytosol | 2.3.1.51 | - | -
Glycerol-3-phosphate acyltransferase (C14:0) | Glycerol 3-phosphate + Myristoyl-ACP (n-C14:0ACP) → 1-tetradecanoyl-sn-glycerol 3-phosphate + Acyl carrier protein | cytosol | 2.3.1.15 | - | -
1-tetradecanoyl-sn-glycerol 3-phosphate O-acyltransferase (n-C14:0) | 1-tetradecanoyl-sn-glycerol 3-phosphate + Myristoyl-ACP (n-C14:0ACP) → Acyl carrier protein + 1,2-ditetradecanoyl-sn-glycerol 3-phosphate | cytosol | 2.3.1.51 | - | -
Glycerol-3-phosphate acyltransferase (C16:0) | Glycerol 3-phosphate + Palmitoyl-ACP (n-C16:0ACP) → 1-hexadecanoyl-sn-glycerol 3-phosphate + Acyl carrier protein | cytosol | 2.3.1.15 | - | -
1-hexadecanoyl-sn-glycerol 3-phosphate O-acyltransferase (n-C16:0) | 1-hexadecanoyl-sn-glycerol 3-phosphate + Palmitoyl-ACP (n-C16:0ACP) → Acyl carrier protein + 1,2-dihexadecanoyl-sn-glycerol 3-phosphate | cytosol | 2.3.1.51 | C0562_RS06235 or WP_058884086.1 | -
CDP-diacylglycerol synthetase (n-C16:0) | CTP + H+ + 1,2-dihexadecanoyl-sn-glycerol 3-phosphate → CDP-1,2-dihexadecanoylglycerol + Diphosphate | cytosol | 2.7.7.41 | WP_058884473.1 | -
Phosphatidylglycerol synthase (n-C16:0) | CDP-1,2-dihexadecanoylglycerol + Glycerol 3-phosphate → CMP + H+ + Phosphatidylglycerophosphate (dihexadecanoyl, n-C16:0) | cytosol | 2.7.8.5 | - | -
Phosphatidylserine syntase (n-C16:0) | CDP-1,2-dihexadecanoylglycerol + L-Serine → CMP + H+ + Phosphatidylserine (dihexadecanoyl, n-C16:0) | cytosol | 2.7.8.8 | WP_058886245.1 | -
Phosphatidylserine decarboxylase (n-C16:0) | H+ + Phosphatidylserine (dihexadecanoyl, n-C16:0) → CO2 + Phosphatidylethanolamine (dihexadecanoyl, n-C16:0) | cytosol | 4.1.1.65 | WP_058884384.1 | -
Glycerol-3-phosphate acyltransferase (C18:0) | Glycerol 3-phosphate + Octadecanoyl-ACP (n-C18:0ACP) → 1-octadecanoyl-sn-glycerol 3-phosphate + Acyl carrier protein | cytosol | 2.3.1.15 | - | -
1-octadecanoyl-sn-glycerol 3-phosphate O-acyltransferase (n-C18:0) | 1-octadecanoyl-sn-glycerol 3-phosphate + Octadecanoyl-ACP (n-C18:0ACP) → Acyl carrier protein + 1,2-dioctadecanoyl-sn-glycerol 3-phosphate | cytosol | 2.3.1.51 | - | -
CDP-diacylglycerol synthetase (n-C18:0) | CTP + H+ + 1,2-dioctadecanoyl-sn-glycerol 3-phosphate → CDP-1,2-dioctadecanoylglycerol + Diphosphate | cytosol | 2.7.7.41 | WP_058884473.1 | -
Phosphatidylglycerol synthase (n-C18:0) | CDP-1,2-dioctadecanoylglycerol + Glycerol 3-phosphate → CMP + H+ + Phosphatidylglycerophosphate (dioctadecanoyl, n-C18:0) | cytosol | 2.7.8.5 | - | -
Phosphatidylserine syntase (n-C18:0) | CDP-1,2-dioctadecanoylglycerol + L-Serine → CMP + H+ + Phosphatidylserine (dioctadecanoyl, n-C18:0) | cytosol | 2.7.8.8 | WP_058886245.1 | -
Phosphatidylserine decarboxylase (n-C18:0) | H+ + Phosphatidylserine (dioctadecanoyl, n-C18:0) → CO2 + Phosphatidylethanolamine (dioctadecanoyl, n-C18:0) | cytosol | 4.1.1.65 | WP_058884384.1 | -
Glycerol-3-phosphate acyltransferase (C18:1) | Glycerol 3-phosphate + Cis-octadec-11-enoyl-[acyl-carrier protein] (n-C18:1) → 1-octadec-11-enoyl-sn-glycerol 3-phosphate + Acyl carrier protein | cytosol | 2.3.1.15 | - | -
1-octadec-7-enoyl-sn-glycerol 3-phosphate O-acyltransferase (n-C18:1) | 1-octadec-11-enoyl-sn-glycerol 3-phosphate + Cis-octadec-11-enoyl-[acyl-carrier protein] (n-C18:1) → Acyl carrier protein + 1,2-dioctadec-11-enoyl-sn-glycerol 3-phosphate | cytosol | 2.3.1.51 | - | -
CDP-diacylglycerol synthetase (n-C18:1) | CTP + H+ + 1,2-dioctadec-11-enoyl-sn-glycerol 3-phosphate → CDP-1,2-dioctadec-11-enoylglycerol + Diphosphate | cytosol | 2.7.7.41 | WP_058884473.1 | -
Phosphatidylglycerol synthase (n-C18:1) | CDP-1,2-dioctadec-11-enoylglycerol + Glycerol 3-phosphate → CMP + H+ + Phosphatidylglycerophosphate (dioctadec-11-enoyl, n-C18:1) | cytosol | 2.7.8.5 | - | -
Phosphatidylserine syntase (n-C18:1) | CDP-1,2-dioctadec-11-enoylglycerol + L-Serine → CMP + H+ + Phosphatidylserine (dioctadec-11-enoyl, n-C18:1) | cytosol | 2.7.8.8 | WP_058886245.1 | -
Phosphatidylserine decarboxylase (n-C18:1) | H+ + Phosphatidylserine (dioctadec-11-enoyl, n-C18:1) → CO2 + Phosphatidylethanolamine (dioctadec-11-enoyl, n-C18:1) | cytosol | 4.1.1.65 | WP_058884384.1 | -
Glycerol-3-phosphate dehydrogenase (NAD) | Glycerol 3-phosphate + NAD+ ⇌ Dihydroxyacetone phosphate + H+ + NADH | cytosol | 1.1.1.94 | WP_058886188.1 | -
Glycerol 3 phosphate dehydrogenase  menaquinone 7 | Glycerol 3-phosphate + Menaquinone 7 → Dihydroxyacetone phosphate + Menaquinol 7 | cytosol | - | WP_058886185.1 | -
Glycerophosphodiester phosphodiesterase (Glycerophosphocholine) | Sn-Glycero-3-phosphocholine + H2O → Choline + Glycerol 3-phosphate + H+ | periplasm | 3.1.4.46 | WP_058886020.1 | -
Glycerophosphodiester phosphodiesterase (Glycerophosphoserine) | Glycerophosphoserine + H2O → Glycerol 3-phosphate + H+ + L-Serine | cytosol | 3.1.4.46 | WP_058886020.1 | -
Glycerophosphodiester phosphodiesterase (Glycerophosphoserine) | Glycerophosphoserine + H2O → Glycerol 3-phosphate + H+ + L-Serine | periplasm | 3.1.4.46 | WP_058886020.1 | -
Glycerophosphodiester phosphodiesterase (Glycerophosphoinositol) | Sn-Glycero-3-phospho-1-inositol + H2O → Glycerol 3-phosphate + H+ + Myo-Inositol | cytosol | 3.1.4.44 | WP_058886020.1 | -
Glycerophosphodiester phosphodiesterase (Glycerophosphoinositol) | Sn-Glycero-3-phospho-1-inositol + H2O → Glycerol 3-phosphate + H+ + Myo-Inositol | periplasm | 3.1.4.44 | WP_058886020.1 | -
Lysophospholipase L2 (2-acylglycerophosphoethanolamine, n-C16:0) | 2-Acyl-sn-glycero-3-phosphoethanolamine (n-C16:0) + H2O → Sn-Glycero-3-phosphoethanolamine + H+ + Hexadecanoate (n-C16:0) | cytosol | 3.1.1.5 | WP_058885971.1 | -
Glycerophosphodiester phosphodiesterase (Glycerophosphoethanolamine) | Sn-Glycero-3-phosphoethanolamine + H2O → Ethanolamine + Glycerol 3-phosphate + H+ | cytosol | 3.1.4.46 | WP_058886020.1 | -
2-acyl-glycerophospho-glycerol acyltransferase (n-C16:0) | 2-Acyl-sn-glycero-3-phosphoglycerol (n-C16:0) + ATP + Hexadecanoate (n-C16:0) → AMP + Phosphatidylglycerol (dihexadecanoyl, n-C16:0) + Diphosphate | cytosol | - | - | -
Lysophospholipase L2 (2-acylglycerophosphoethanolamine, n-C18:0) | 2-Acyl-sn-glycero-3-phosphoethanolamine (n-C18:0) + H2O → Sn-Glycero-3-phosphoethanolamine + H+ + Octadecanoate (n-C18:0) | cytosol | 3.1.1.5 | WP_058885971.1 | -
2-acyl-glycerophospho-glycerol acyltransferase (n-C18:0) | 2-Acyl-sn-glycero-3-phosphoglycerol (n-C18:0) + ATP + Octadecanoate (n-C18:0) → AMP + Phosphatidylglycerol (dioctadecanoyl, n-C18:0) + Diphosphate | cytosol | - | - | -
Lysophospholipase L2 (2-acylglycerophosphoglycerol, n-C18:0) | 2-Acyl-sn-glycero-3-phosphoglycerol (n-C18:0) + H2O → Glycerophosphoglycerol + H+ + Octadecanoate (n-C18:0) | cytosol | - | - | -
Glycerophosphodiester phosphodiesterase (Glycerophosphoglycerol) | Glycerophosphoglycerol + H2O → Glycerol + Glycerol 3-phosphate + H+ | cytosol | 3.1.4.46 | WP_058886020.1 | -
Phosphatidylglycerol phosphate phosphatase (periplasm, n-C14:0) | H2O + Phosphatidylglycerophosphate (didodecanoyl, n-C12:0) → Phosphatidylglycerol (didodecanoyl, n-C12:0) + Phosphate | periplasm | 3.1.3.27 | - | -
Cardiolipin synthase (periplasmic, n-C12:0) | 2 Phosphatidylglycerol (didodecanoyl, n-C12:0) ⇌ Cardiolipin (tetradodecanoyl, n-C12:0) + Glycerol | periplasm | - | - | -
Cardiolipin hydrolase (periplasm, n-C12:0) | Cardiolipin (tetradodecanoyl, n-C12:0) + H2O → H+ + 1,2-didodecanoyl-sn-glycerol 3-phosphate + Phosphatidylglycerol (didodecanoyl, n-C12:0) | periplasm | - | - | -
Phosphatidate phosphatase (periplasmic, n-C12:0) | H2O + 1,2-didodecanoyl-sn-glycerol 3-phosphate → 1,2-Diacyl-sn-glycerol (didodecanoyl, n-C12:0) + Phosphate | periplasm | - | - | -
Phospholipase A1 (phosphatidylglycerol, n-C12:0) (periplasm) | H2O + Phosphatidylglycerol (didodecanoyl, n-C12:0) → 2-Acyl-sn-glycero-3-phosphoglycerol (n-C12:0) + Dodecanoate (n-C12:0) + H+ | periplasm | - | - | -
Cardiolipin synthase (periplasmic, n-C14:0) | 2 Phosphatidylglycerol (ditetradecanoyl, n-C14:0) ⇌ Cardiolipin (tetratetradecanoyl, n-C14:0) + Glycerol | periplasm | - | - | -
Cardiolipin hydrolase (periplasm, n-C14:0) | Cardiolipin (tetratetradecanoyl, n-C14:0) + H2O → H+ + 1,2-ditetradecanoyl-sn-glycerol 3-phosphate + Phosphatidylglycerol (ditetradecanoyl, n-C14:0) | periplasm | - | - | -
Phosphatidate phosphatase (periplasmic, n-C14:0) | H2O + 1,2-ditetradecanoyl-sn-glycerol 3-phosphate → 1,2-Diacyl-sn-glycerol (ditetradecanoyl, n-C14:0) + Phosphate | periplasm | - | - | -
Phospholipase A2 (phosphatidylglycerol, n-C14:0) (periplasm) | H2O + Phosphatidylglycerol (ditetradecanoyl, n-C14:0) → 1-Acyl-sn-glycero-3-phosphoglycerol (n-C14:0) + H+ + Tetradecanoate (n-C14:0) | periplasm | - | - | -
Lysophospholipase L1 (2-acylglycerophosphoglycerol, n-C14:0) (periplasm) | 1-Acyl-sn-glycero-3-phosphoglycerol (n-C14:0) + H2O → Glycerophosphoglycerol + H+ + Tetradecanoate (n-C14:0) | periplasm | - | - | -
Glycerophosphodiester phosphodiesterase (Glycerophosphoglycerol) | Glycerophosphoglycerol + H2O → Glycerol + Glycerol 3-phosphate + H+ | periplasm | 3.1.4.46 | WP_058886020.1 | -
Cardiolipin synthase (periplasmic, n-C16:0) | 2 Phosphatidylglycerol (dihexadecanoyl, n-C16:0) ⇌ Cardiolipin (tetrahexadecanoyl, n-C16:0) + Glycerol | periplasm | - | - | -
Cardiolipin hydrolase (periplasm, n-C16:0) | Cardiolipin (tetrahexadecanoyl, n-C16:0) + H2O → H+ + 1,2-dihexadecanoyl-sn-glycerol 3-phosphate + Phosphatidylglycerol (dihexadecanoyl, n-C16:0) | periplasm | - | - | -
Phospholipase A2 (phosphatidate, n-C16:0) (periplasm) | H2O + 1,2-dihexadecanoyl-sn-glycerol 3-phosphate → 1-hexadecanoyl-sn-glycerol 3-phosphate + H+ + Hexadecanoate (n-C16:0) | periplasm | 3.1.1.4 | - | -
Lysophospholipase L1 (2-acylglycerophosphotidate, n-C16:0) (periplasm) | 1-hexadecanoyl-sn-glycerol 3-phosphate + H2O → Glycerol 3-phosphate + H+ + Hexadecanoate (n-C16:0) | periplasm | 3.1.1.5 | - | -
Phospholipase A1 (phosphatidylglycerol, n-C16:0) (periplasm) | H2O + Phosphatidylglycerol (dihexadecanoyl, n-C16:0) → 2-Acyl-sn-glycero-3-phosphoglycerol (n-C16:0) + H+ + Hexadecanoate (n-C16:0) | periplasm | - | - | -
Cardiolipin synthase (periplasmic, n-C16:1) | 2 Phosphatidylglycerol (dihexadec-9-enoyl, n-C16:1) ⇌ Cardiolipin (tetrahexadec-9-enoyl, n-C16:1) + Glycerol | periplasm | - | - | -
Cardiolipin hydrolase (periplasm, n-C16:1) | Cardiolipin (tetrahexadec-9-enoyl, n-C16:1) + H2O → H+ + 1,2-dihexadec-9-enoyl-sn-glycerol 3-phosphate + Phosphatidylglycerol (dihexadec-9-enoyl, n-C16:1) | periplasm | - | - | -
Phosphatidate phosphatase (periplasmic, n-C16:1) | H2O + 1,2-dihexadec-9-enoyl-sn-glycerol 3-phosphate → 1,2-Diacyl-sn-glycerol (dihexadec-9-enoyl, n-C16:1) + Phosphate | periplasm | - | - | -
Phospholipase A1 (phosphatidylglycerol, n-C16:1) (periplasm) | H2O + Phosphatidylglycerol (dihexadec-9-enoyl, n-C16:1) → 2-Acyl-sn-glycero-3-phosphoglycerol (n-C16:1) + H+ + Hexadecenoate (n-C16:1) | periplasm | - | - | -
Phosphatidylglycerol phosphate phosphatase (periplasm, n-C14:0) | H2O + Phosphatidylglycerophosphate (ditetradecanoyl, n-C14:0) → Phosphatidylglycerol (ditetradecanoyl, n-C14:0) + Phosphate | periplasm | - | - | -
Phosphatidylglycerol phosphate phosphatase (periplasm, n-C16:0) | H2O + Phosphatidylglycerophosphate (dihexadecanoyl, n-C16:0) → Phosphatidylglycerol (dihexadecanoyl, n-C16:0) + Phosphate | periplasm | 3.1.3.27 | - | -
Phosphatidylglycerol phosphate phosphatase (periplasm, n-C16:1) | H2O + Phosphatidylglycerophosphate (dihexadec-9-enoyl, n-C16:1) → Phosphatidylglycerol (dihexadec-9-enoyl, n-C16:1) + Phosphate | periplasm | 3.1.3.27 | - | -
Phosphatidylglycerol phosphate phosphatase (periplasm, n-C18:0) | H2O + Phosphatidylglycerophosphate (dioctadecanoyl, n-C18:0) → Phosphatidylglycerol (dioctadecanoyl, n-C18:0) + Phosphate | periplasm | 3.1.3.27 | - | -
Phospholipase A1 (phosphatidylglycerol, n-C18:0) (periplasm) | H2O + Phosphatidylglycerol (dioctadecanoyl, n-C18:0) → 2-Acyl-sn-glycero-3-phosphoglycerol (n-C18:0) + H+ + Octadecanoate (n-C18:0) | periplasm | - | - | -
Phosphatidylglycerol phosphate phosphatase (periplasm, n-C18:1) | H2O + Phosphatidylglycerophosphate (dioctadec-11-enoyl, n-C18:1) → Phosphatidylglycerol (dioctadec-11-enoyl, n-C18:1) + Phosphate | periplasm | 3.1.3.27 | - | -
Phospholipase A1 (phosphatidylglycerol, n-C18:1) (periplasm) | H2O + Phosphatidylglycerol (dioctadec-11-enoyl, n-C18:1) → 2-Acyl-sn-glycero-3-phosphoglycerol (n-C18:1) + H+ + Octadecenoate (n-C18:1) | periplasm | - | - | -
Phospholipase A2 (phosphatidylglycerol, n-C18:1) (periplasm) | H2O + Phosphatidylglycerol (dioctadec-11-enoyl, n-C18:1) → 1-Acyl-sn-glycero-3-phosphoglycerol (n-C18:1) + H+ + Octadecenoate (n-C18:1) | periplasm | - | - | -
Lysophospholipase L1 (2-acylglycerophosphoglycerol, n-C18:1) (periplasm) | 1-Acyl-sn-glycero-3-phosphoglycerol (n-C18:1) + H2O → Glycerophosphoglycerol + H+ + Octadecenoate (n-C18:1) | periplasm | - | - | -
Phospholipase A1 (phosphatidylethanolamine, n-C14:1) (periplasm) | H2O + Phosphatidylethanolamine (ditetradec-7-enoyl, n-C14:1) → 2-Acyl-sn-glycero-3-phosphoethanolamine (n-C14:1) + H+ + Tetradecenoate (n-C14:1) | periplasm | - | - | -
Phospholipase A1 (phosphatidylethanolamine, n-C16:0) (periplasm) | H2O + Phosphatidylethanolamine (dihexadecanoyl, n-C16:0) → 2-Acyl-sn-glycero-3-phosphoethanolamine (n-C16:0) + H+ + Hexadecanoate (n-C16:0) | periplasm | 3.1.1.32 | - | -
Phospholipase A1 (phosphatidylethanolamine, n-C18:0) (periplasm) | H2O + Phosphatidylethanolamine (dioctadecanoyl, n-C18:0) → 2-Acyl-sn-glycero-3-phosphoethanolamine (n-C18:0) + H+ + Octadecanoate (n-C18:0) | periplasm | 3.1.1.32 | - | -
Phospholipase A1 (phosphatidylglycerol, n-C14:1) (periplasm) | H2O + Phosphatidylglycerol (ditetradec-7-enoyl, n-C14:1) → 2-Acyl-sn-glycero-3-phosphoglycerol (n-C14:1) + H+ + Tetradecenoate (n-C14:1) | periplasm | - | - | -
Phospholipase A2 (phosphatidate, n-C18:0) (periplasm) | H2O + 1,2-dioctadecanoyl-sn-glycerol 3-phosphate → 1-octadecanoyl-sn-glycerol 3-phosphate + H+ + Octadecanoate (n-C18:0) | periplasm | 3.1.1.4 | - | -
Lysophospholipase L1 (2-acylglycerophosphotidate, n-C18:0) (periplasm) | 1-octadecanoyl-sn-glycerol 3-phosphate + H2O → Glycerol 3-phosphate + H+ + Octadecanoate (n-C18:0) | periplasm | 3.1.1.5 | - | -
Phospholipase A2 (phosphatidate, n-C18:1) (periplasm) | H2O + 1,2-dioctadec-11-enoyl-sn-glycerol 3-phosphate → 1-octadec-11-enoyl-sn-glycerol 3-phosphate + H+ + Octadecenoate (n-C18:1) | periplasm | - | - | -
Lysophospholipase L1 (2-acylglycerophosphotidate, n-C18:1) (periplasm) | 1-octadec-11-enoyl-sn-glycerol 3-phosphate + H2O → Glycerol 3-phosphate + H+ + Octadecenoate (n-C18:1) | periplasm | - | - | -
Phospholipase A2 (phosphatidylethanolamine, n-C12:0) (periplasm) | H2O + Phosphatidylethanolamine (didodecanoyl, n-C12:0) → 1-Acyl-sn-glycero-3-phosphoethanolamine (n-C12:0) + Dodecanoate (n-C12:0) + H+ | periplasm | - | - | -
Lysophospholipase L1 (2-acylglycerophosphoethanolamine, n-C12:0) (periplasm) | 1-Acyl-sn-glycero-3-phosphoethanolamine (n-C12:0) + H2O → Dodecanoate (n-C12:0) + Sn-Glycero-3-phosphoethanolamine + H+ | periplasm | - | - | -
Glycerophosphodiester phosphodiesterase (Glycerophosphoethanolamine) | Sn-Glycero-3-phosphoethanolamine + H2O → Ethanolamine + Glycerol 3-phosphate + H+ | periplasm | 3.1.4.46 | WP_058886020.1 | -
Phospholipase A2 (phosphatidylethanolamine, n-C14:0) (periplasm) | H2O + Phosphatidylethanolamine (ditetradecanoyl, n-C14:0) → 1-Acyl-sn-glycero-3-phosphoethanolamine (n-C14:0) + H+ + Tetradecanoate (n-C14:0) | periplasm | - | - | -
Lysophospholipase L1 (2-acylglycerophosphoethanolamine, n-C14:0) (periplasm) | 1-Acyl-sn-glycero-3-phosphoethanolamine (n-C14:0) + H2O → Sn-Glycero-3-phosphoethanolamine + H+ + Tetradecanoate (n-C14:0) | periplasm | - | - | -
Phospholipase A2 (phosphatidylethanolamine, n-C18:1) (periplasm) | H2O + Phosphatidylethanolamine (dioctadec-11-enoyl, n-C18:1) → 1-Acyl-sn-glycero-3-phosphoethanolamine (n-C18:1) + H+ + Octadecenoate (n-C18:1) | periplasm | - | - | -
Lysophospholipase L1 (2-acylglycerophosphoethanolamine, n-C18:1) (periplasm) | 1-Acyl-sn-glycero-3-phosphoethanolamine (n-C18:1) + H2O → Sn-Glycero-3-phosphoethanolamine + H+ + Octadecenoate (n-C18:1) | periplasm | - | - | -

Subsystem: Glycerophospholipid metabolism